Cell wall organisation > cutin and suberin > cutin polyester biosynthesis > lysophospholipase (BDG)
Setaria italica, MapMan bin assignment (PLAZA 5.0)

Identifier: 21.9.5.1
Parent bin: Cell wall organisation > cutin and suberin > cutin polyester biosynthesis

Genes assigned to this bin (3):
- Seita.2G437100
- Seita.4G021600
- Seita.9G344800
